One carbon pool by folate - Providencia rettgeri
KEGG pathway prg00670
Organism: Providencia rettgeri (Prokaryotes > Bacteria > Enterobacteria > Providencia)
The steps and any description are KEGG's general ones. This genome's genes are matched to them by orthology.
Class: Metabolism > Metabolism of cofactors and vitamins

[Betaine biosynthesis, choline => betaine (module M00555, complete in this genome)]
1. Choline => Betaine aldehyde. Choline + Acceptor <=> Betaine aldehyde + Reduced acceptor (R01025, EC 1.1.99.1). Catalysed by choline dehydrogenase: betA_1 (RB151_015540).
2. Betaine aldehyde => Betaine. Betaine aldehyde + NAD+ + H2O <=> Betaine + NADH + 2 H+ (R02565, EC 1.2.1.8). Catalysed by betaine-aldehyde dehydrogenase: betB_2 (RB151_015530). Alternatively: Betaine aldehyde + NADP+ + H2O <=> Betaine + NADPH + 2 H+ (R02566, EC 1.2.1.8). Catalysed by betaine-aldehyde dehydrogenase: betB_2.

[C1-unit interconversion, prokaryotes (module M00140, partly present)]
1. Tetrahydrofolate <=> 5,10-Methylenetetrahydrofolate. 5,10-Methylenetetrahydrofolate + Glycine + H2O <=> Tetrahydrofolate + L-Serine (R00945, EC 2.1.2.1). Catalysed by glycine hydroxymethyltransferase: glyA_2 (RB151_028150).
2. 5,10-Methylenetetrahydrofolate <=> 5,10-Methenyltetrahydrofolate. 5,10-Methylenetetrahydrofolate + NADP+ <=> 5,10-Methenyltetrahydrofolate + NADPH (R01220, EC 1.5.1.5). Catalysed by methylenetetrahydrofolate dehydrogenase (NADP+) / methenyltetrahydrofolate cyclohydrolase: folD (RB151_033390).
3. 5,10-Methenyltetrahydrofolate <=> 10-Formyltetrahydrofolate. 5,10-Methenyltetrahydrofolate + H2O <=> 10-Formyltetrahydrofolate + H+ (R01655, EC 3.5.4.9). Catalysed by methylenetetrahydrofolate dehydrogenase (NADP+) / methenyltetrahydrofolate cyclohydrolase: folD.
4. 10-Formyltetrahydrofolate <=> Tetrahydrofolate. Reaction R00943. No gene is listed for this step.

[Methionine degradation (module M00035, partly present)]
1. L-Methionine => S-Adenosyl-L-methionine. Orthophosphate + Diphosphate + S-Adenosyl-L-methionine <=> ATP + L-Methionine + H2O (R00177, EC 2.5.1.6). Catalysed by S-adenosylmethionine synthetase: metK (RB151_030820).
2. S-Adenosyl-L-methionine => S-Adenosyl-L-homocysteine. S-Adenosyl-L-methionine + DNA cytosine <=> S-Adenosyl-L-homocysteine + 5-Methylcytosine in DNA (R04858, EC 2.1.1.37). Catalysed by DNA (cytosine-5)-methyltransferase 1: ydiO (RB151_016240), hhaIM (RB151_017830).
3. S-Adenosyl-L-homocysteine => L-Homocysteine. S-Adenosyl-L-homocysteine + H2O <=> Adenosine + L-Homocysteine (R00192, EC 3.13.2.1). Catalysed by adenosylhomocysteinase: ahcY (RB151_009590).
4. L-Serine + L-Homocysteine => L-Cystathionine. Reaction R01290. No gene is listed for this step.

[Further reactions]
L-Cystathionine => L-Cysteine. L-Cystathionine + H2O <=> L-Cysteine + Ammonia + 2-Oxobutanoate (R01001, EC 4.4.1.1). Catalysed by cystathionine gamma-lyase: metC_3 (RB151_031470).
5-Methyltetrahydrofolate <=> Tetrahydrofolate. 5-Methyltetrahydrofolate + L-Homocysteine <=> Tetrahydrofolate + L-Methionine (R00946, EC 2.1.1.13). Catalysed by 5-methyltetrahydrofolate--homocysteine methyltransferase: metH (RB151_004390).
Tetrahydrofolate <=> 5,10-Methylenetetrahydrofolate. [Protein]-S8-aminomethyldihydrolipoyllysine + Tetrahydrofolate <=> Dihydrolipoylprotein + 5,10-Methylenetetrahydrofolate + Ammonia (R04125, EC 2.1.2.10). Catalysed by glycine cleavage system T protein (aminomethyltransferase): gcvT (RB151_030070).
5,10-Methylenetetrahydrofolate <=> Dihydrofolate. dUMP + 5,10-Methylenetetrahydrofolate <=> Dihydrofolate + dTMP (R02101, EC 2.1.1.45). Catalysed by thymidylate synthase: thyA (RB151_035840).
Dihydrofolate <=> Tetrahydrofolate. Tetrahydrofolate + NAD+ <=> Dihydrofolate + NADH + H+ (R00936, EC 1.5.1.3). Catalysed by dihydrofolate reductase: folA (RB151_036010); dihydrofolate reductase (trimethoprim resistance protein): dhfrI_1 (RB151_012120), dhfrI_2 (RB151_015860), dhfrI_3 (RB151_018130).
Dihydrofolate <=> Tetrahydrofolate. Tetrahydrofolate + NADP+ <=> Dihydrofolate + NADPH + H+ (R00939, EC 1.5.1.3). Catalysed by dihydrofolate reductase: folA; dihydrofolate reductase (trimethoprim resistance protein): dhfrI_1, dhfrI_2, dhfrI_3.
5,10-Methylenetetrahydrofolate => 5-Methyltetrahydrofolate. 5-Methyltetrahydrofolate + NAD+ <=> 5,10-Methylenetetrahydrofolate + NADH + H+ (R07168, EC 1.5.1.54). Catalysed by methylenetetrahydrofolate reductase (NADH): metF (RB151_043140).
5,10-Methenyltetrahydrofolate => Folinic acid. Folinic acid <=> 5,10-Methenyltetrahydrofolate + H2O (R02300, EC 2.1.2.10). Catalysed by glycine cleavage system T protein (aminomethyltransferase): gcvT.
Folinic acid => 5,10-Methenyltetrahydrofolate. ATP + Folinic acid + H+ <=> ADP + Orthophosphate + 5,10-Methenyltetrahydrofolate (R02301, EC 6.3.3.2). Catalysed by 5-formyltetrahydrofolate cyclo-ligase: RB151_030130.
5,10-Methenyltetrahydrofolate => Tetrahydrofolate. 5'-Phosphoribosylglycinamide + 5,10-Methenyltetrahydrofolate + H2O <=> 5'-Phosphoribosyl-N-formylglycinamide + Tetrahydrofolate (R04326, EC 2.1.2.2). Catalysed by phosphoribosylglycinamide formyltransferase 1: purN (RB151_024660).
10-Formyltetrahydrofolate => Tetrahydrofolate. 10-Formyltetrahydrofolate + H2O <=> Formate + Tetrahydrofolate (R00944, EC 3.5.1.10). Catalysed by formyltetrahydrofolate deformylase: purU (RB151_023720).
10-Formyltetrahydrofolate <=> Tetrahydrofolate. 10-Formyltetrahydrofolate + 5'-Phosphoribosylglycinamide <=> Tetrahydrofolate + 5'-Phosphoribosyl-N-formylglycinamide (R04325, EC 2.1.2.2). Catalysed by phosphoribosylglycinamide formyltransferase 1: purN.
10-Formyltetrahydrofolate <=> Tetrahydrofolate. 10-Formyltetrahydrofolate + 1-(5'-Phosphoribosyl)-5-amino-4-imidazolecarboxamide <=> Tetrahydrofolate + 1-(5'-Phosphoribosyl)-5-formamido-4-imidazolecarboxamide (R04560, EC 2.1.2.3). Catalysed by phosphoribosylaminoimidazolecarboxamide formyltransferase / IMP cyclohydrolase: purH (RB151_004220).
Folate => Tetrahydrofolate. Tetrahydrofolate + 2 NAD+ <=> Folate + 2 NADH + 2 H+ (R00937, EC 1.5.1.3). Catalysed by dihydrofolate reductase: folA; dihydrofolate reductase (trimethoprim resistance protein): dhfrI_1, dhfrI_2, dhfrI_3.
Folate => Tetrahydrofolate. Tetrahydrofolate + 2 NADP+ <=> Folate + 2 NADPH + 2 H+ (R00940, EC 1.5.1.3). Catalysed by dihydrofolate reductase: folA; dihydrofolate reductase (trimethoprim resistance protein): dhfrI_1, dhfrI_2, dhfrI_3.
Folate <=> Dihydrofolate. Dihydrofolate + NAD+ <=> Folate + NADH + H+ (R02235, EC 1.5.1.3). Catalysed by dihydrofolate reductase: folA; dihydrofolate reductase (trimethoprim resistance protein): dhfrI_1, dhfrI_2, dhfrI_3.
Folate <=> Dihydrofolate. Dihydrofolate + NADP+ <=> Folate + NADPH + H+ (R02236, EC 1.5.1.3). Catalysed by dihydrofolate reductase: folA; dihydrofolate reductase (trimethoprim resistance protein): dhfrI_1, dhfrI_2, dhfrI_3.

[Other genes on the map]
gcvP (RB151_030050): Glycine dehydrogenase (decarboxylating) [K00281; EC 1.4.4.2]
lpdA (RB151_030230): Dihydrolipoyl dehydrogenase [K00382; EC 1.8.1.4]
gcvH (RB151_030060): Glycine cleavage system H protein [K02437]

[Modules complete in this genome]
Tetrahydrofolate biosynthesis, GTP => THF (M00126)
Betaine biosynthesis, choline => betaine (M00555)
Glycine cleavage system (M00621)
